# Amino acid metabolism > degradation > branched-chain amino acid > leucine > methylcrotonoyl-CoA carboxylase heterodimer > subunit beta

Organism: Hordeum vulgare
Source: MapMan bin assignment (PLAZA 5.0)

Genes assigned to this bin (1):
- Horvu_MOREX_7H01G105100

Identifier: 4.2.7.5.1.2
Parent bin: Amino acid metabolism > degradation > branched-chain amino acid > leucine > methylcrotonoyl-CoA carboxylase heterodimer
